Organism: Zea mays
Source: MapMan bin assignment (MapMan store resource 537)

Genes assigned to this bin (3):
- LOC100282051 (mitochondrial import inner membrane translocase subunit TIM23-1)
- LOC100283668 (mitochondrial import inner membrane translocase subunit tim23)
- LOC103630760 (mitochondrial import inner membrane translocase subunit TIM23-2)

MapMan bin: Protein translocation > mitochondrion > inner mitochondrion membrane TIM translocation system > channel-forming component Tim23
Identifier: 23.2.2.1
Parent bin: Protein translocation > mitochondrion > inner mitochondrion membrane TIM translocation system
